Glycerol degradation via glycerol kinase pathway in Paenibacillus paeoniae

Class: Polyol metabolism. Proteins placed by automatic annotation (unreviewed entries).

Sub-pathway: sn-glycerol 3-phosphate from glycerol
Step 1 of 1: glycerol kinase (EC 2.7.1.30). Genes: glpK (DX130_17385, A0A371PF93)
  glycerol + ATP = sn-glycerol 3-phosphate + ADP + H(+) [RHEA:21644]

Sub-pathway: glycerone phosphate from sn-glycerol 3-phosphate (anaerobic route)
Step 1 of 1: glycerol-3-phosphate dehydrogenase (EC 1.1.5.3). Genes: DX130_17390 (A0A371PEZ8)
  a quinone + sn-glycerol 3-phosphate = dihydroxyacetone phosphate + a quinol [RHEA:18977]
